Fatty acid degradation - Arcticibacterium luteifluviistationis
KEGG pathway als00071
Organism: Arcticibacterium luteifluviistationis (Prokaryotes > Bacteria > Bacteroidota > Arcticibacterium)
Projected from a reference pathway through KEGG orthologs, so not all of it need apply to this organism.
Class: Metabolism > Lipid metabolism

beta-Oxidation (module M00087, partly present)
1) Palmitoyl-CoA => trans-Hexadec-2-enoyl-CoA. Palmitoyl-CoA + FAD <=> trans-Hexadec-2-enoyl-CoA + FADH2 (R01279, EC 1.3.3.6, 1.3.8.7). Catalysed by acyl-CoA oxidase: DJ013_21460; acyl-CoA dehydrogenase: DJ013_12825.
2) trans-Hexadec-2-enoyl-CoA <=> (S)-3-Hydroxyhexadecanoyl-CoA. Reaction R04738. No gene is listed for this step.
3) (S)-3-Hydroxyhexadecanoyl-CoA <=> 3-Oxopalmitoyl-CoA. (S)-3-Hydroxyhexadecanoyl-CoA + NAD+ <=> 3-Oxopalmitoyl-CoA + NADH + H+ (R04737, EC 1.1.1.35). Catalysed by 3-hydroxyacyl-CoA dehydrogenase: DJ013_15470.
4) 3-Oxopalmitoyl-CoA <=> Tetradecanoyl-CoA + Acetyl-CoA. Tetradecanoyl-CoA + Acetyl-CoA <=> CoA + 3-Oxopalmitoyl-CoA (R03991, EC 2.3.1.16). Catalysed by acetyl-CoA acyltransferase: DJ013_15475.
5) Tetradecanoyl-CoA => trans-Tetradec-2-enoyl-CoA. Tetradecanoyl-CoA + FAD <=> trans-Tetradec-2-enoyl-CoA + FADH2 (R03990, EC 1.3.3.6, 1.3.8.7). Catalysed by acyl-CoA oxidase: DJ013_21460; acyl-CoA dehydrogenase: DJ013_12825.
6) trans-Tetradec-2-enoyl-CoA <=> (S)-3-Hydroxytetradecanoyl-CoA. Reaction R04740. No gene is listed for this step.
7) (S)-3-Hydroxytetradecanoyl-CoA <=> 3-Oxotetradecanoyl-CoA. (S)-3-Hydroxytetradecanoyl-CoA + NAD+ <=> 3-Oxotetradecanoyl-CoA + NADH (R04739, EC 1.1.1.35). Catalysed by 3-hydroxyacyl-CoA dehydrogenase: DJ013_15470.
8) 3-Oxotetradecanoyl-CoA <=> Lauroyl-CoA + Acetyl-CoA. Lauroyl-CoA + Acetyl-CoA <=> CoA + 3-Oxotetradecanoyl-CoA (R03858, EC 2.3.1.16). Catalysed by acetyl-CoA acyltransferase: DJ013_15475.
9) Lauroyl-CoA => 2-trans-Dodecenoyl-CoA. Lauroyl-CoA + FAD <=> 2-trans-Dodecenoyl-CoA + FADH2 (R03857, EC 1.3.3.6, 1.3.8.7). Catalysed by acyl-CoA oxidase: DJ013_21460; acyl-CoA dehydrogenase: DJ013_12825.
10) 2-trans-Dodecenoyl-CoA <=> (S)-3-Hydroxydodecanoyl-CoA. Reaction R04170. No gene is listed for this step.
11) (S)-3-Hydroxydodecanoyl-CoA <=> 3-Oxododecanoyl-CoA. (S)-3-Hydroxydodecanoyl-CoA + NAD+ <=> 3-Oxododecanoyl-CoA + NADH + H+ (R04741, EC 1.1.1.35). Catalysed by 3-hydroxyacyl-CoA dehydrogenase: DJ013_15470.
12) 3-Oxododecanoyl-CoA <=> Decanoyl-CoA + Acetyl-CoA. Decanoyl-CoA + Acetyl-CoA <=> CoA + 3-Oxododecanoyl-CoA (R04742, EC 2.3.1.16). Catalysed by acetyl-CoA acyltransferase: DJ013_15475.
13) Decanoyl-CoA => trans-Dec-2-enoyl-CoA. Decanoyl-CoA + FAD <=> trans-Dec-2-enoyl-CoA + FADH2 (R04754, EC 1.3.3.6, 1.3.8.7). Catalysed by acyl-CoA oxidase: DJ013_21460; acyl-CoA dehydrogenase: DJ013_12825.
14) trans-Dec-2-enoyl-CoA <=> (S)-Hydroxydecanoyl-CoA. Reaction R04744. No gene is listed for this step.
15) (S)-Hydroxydecanoyl-CoA <=> 3-Oxodecanoyl-CoA. (S)-Hydroxydecanoyl-CoA + NAD+ <=> 3-Oxodecanoyl-CoA + NADH + H+ (R04743, EC 1.1.1.35). Catalysed by 3-hydroxyacyl-CoA dehydrogenase: DJ013_15470.
16) 3-Oxodecanoyl-CoA <=> Octanoyl-CoA + Acetyl-CoA. Octanoyl-CoA + Acetyl-CoA <=> CoA + 3-Oxodecanoyl-CoA (R03778, EC 2.3.1.16). Catalysed by acetyl-CoA acyltransferase: DJ013_15475.
17) Octanoyl-CoA => trans-Oct-2-enoyl-CoA. Octanoyl-CoA + FAD <=> trans-Oct-2-enoyl-CoA + FADH2 (R03777, EC 1.3.3.6, 1.3.8.7). Catalysed by acyl-CoA oxidase: DJ013_21460; acyl-CoA dehydrogenase: DJ013_12825.
18) trans-Oct-2-enoyl-CoA <=> (S)-3-Hydroxyoctanoyl-CoA. Reaction R04746. No gene is listed for this step.
19) (S)-3-Hydroxyoctanoyl-CoA <=> 3-Oxooctanoyl-CoA. (S)-3-Hydroxyoctanoyl-CoA + NAD+ <=> 3-Oxooctanoyl-CoA + NADH + H+ (R04745, EC 1.1.1.35). Catalysed by 3-hydroxyacyl-CoA dehydrogenase: DJ013_15470.
20) 3-Oxooctanoyl-CoA <=> Hexanoyl-CoA + Acetyl-CoA. Hexanoyl-CoA + Acetyl-CoA <=> CoA + 3-Oxooctanoyl-CoA (R04747, EC 2.3.1.16). Catalysed by acetyl-CoA acyltransferase: DJ013_15475.
21) Hexanoyl-CoA => trans-Hex-2-enoyl-CoA. Hexanoyl-CoA + FAD <=> trans-Hex-2-enoyl-CoA + FADH2 (R04751, EC 1.3.3.6, 1.3.8.7). Catalysed by acyl-CoA oxidase: DJ013_21460; acyl-CoA dehydrogenase: DJ013_12825.
22) trans-Hex-2-enoyl-CoA <=> (S)-Hydroxyhexanoyl-CoA. Reaction R04749. No gene is listed for this step.
23) (S)-Hydroxyhexanoyl-CoA <=> 3-Oxohexanoyl-CoA. (S)-Hydroxyhexanoyl-CoA + NAD+ <=> 3-Oxohexanoyl-CoA + NADH + H+ (R04748, EC 1.1.1.35). Catalysed by 3-hydroxyacyl-CoA dehydrogenase: DJ013_15470.
24) 3-Oxohexanoyl-CoA <=> Butanoyl-CoA + Acetyl-CoA. Acetyl-CoA + Butanoyl-CoA <=> CoA + 3-Oxohexanoyl-CoA (R01177, EC 2.3.1.16, 2.3.1.9). Catalysed by acetyl-CoA C-acetyltransferase: DJ013_06700, DJ013_07880; acetyl-CoA acyltransferase: DJ013_15475.
25) Butanoyl-CoA => Crotonoyl-CoA. Butanoyl-CoA + FAD <=> FADH2 + Crotonoyl-CoA (R01175, EC 1.3.3.6, 1.3.8.7). Catalysed by acyl-CoA oxidase: DJ013_21460; acyl-CoA dehydrogenase: DJ013_12825.
26) Crotonoyl-CoA <=> (S)-3-Hydroxybutanoyl-CoA. Reaction R03026. No gene is listed for this step.
27) (S)-3-Hydroxybutanoyl-CoA <=> Acetoacetyl-CoA. (S)-3-Hydroxybutanoyl-CoA + NAD+ <=> Acetoacetyl-CoA + NADH + H+ (R01975, EC 1.1.1.35). Catalysed by 3-hydroxyacyl-CoA dehydrogenase: DJ013_15470.
28) Acetoacetyl-CoA <=> Acetyl-CoA. 2 Acetyl-CoA <=> CoA + Acetoacetyl-CoA (R00238, EC 2.3.1.16, 2.3.1.9). Catalysed by acetyl-CoA C-acetyltransferase: DJ013_06700, DJ013_07880; acetyl-CoA acyltransferase: DJ013_15475.

Further reactions
Hexadecanoic acid <=> Palmitoyl-CoA. ATP + Hexadecanoic acid + CoA <=> AMP + Palmitoyl-CoA + Diphosphate (R01280, EC 6.2.1.3). Catalysed by long-chain-fatty-acid---CoA ligase: DJ013_07885, DJ013_14835, DJ013_14925, DJ013_19585.
Aldehyde <=> Fatty acid. Aldehyde + NAD+ + H2O <=> Fatty acid + NADH + H+ (R00631, EC 1.2.1.3). Catalysed by aldehyde dehydrogenase (NAD+): DJ013_14920.
Oxidized rubredoxin => Reduced rubredoxin. 2 Reduced rubredoxin + NAD+ + H+ <=> 2 Oxidized rubredoxin + NADH (R02000, EC 1.18.1.3). Catalysed by 3-phenylpropionate/trans-cinnamate dioxygenase ferredoxin reductase component: DJ013_00500.

Modules complete in this genome
beta-Oxidation, acyl-CoA synthesis (M00086)
